(R)-pantothenate biosynthesis in Acinetobacter ursingii ANC 3649

Class: Cofactor biosynthesis. Proteins placed by automatic annotation (unreviewed entries).

Sub-pathway: (R)-pantoate from 3-methyl-2-oxobutanoate
Step 1 of 2: 3-methyl-2-oxobutanoate hydroxymethyltransferase (EC 2.1.2.11). Genes: panB (F942_01131, N9DIU1)
  (6R)-5,10-methylene-5,6,7,8-tetrahydrofolate + 3-methyl-2-oxobutanoate + H2O = 2-dehydropantoate + (6S)-5,6,7,8-tetrahydrofolate [RHEA:11824]

Sub-pathway: beta-alanine from L-aspartate
Step 1 of 1: aspartate 1-decarboxylase (EC 4.1.1.11). Genes: panD (F942_01420, N9C2T7)
  L-aspartate + H(+) = beta-alanine + CO2 [RHEA:19497]

Sub-pathway: (R)-pantothenate from (R)-pantoate and beta-alanine
Step 1 of 1: pantoate--beta-alanine ligase (AMP-forming) (EC 6.3.2.1). Genes: panC (F942_01132, N9DCP8)
  (R)-pantoate + beta-alanine + ATP = (R)-pantothenate + AMP + diphosphate + H(+) [RHEA:10912]
